Akt1
Organism: Mus musculus (translated from human by orthology)
Identifier: P31750
Protein name: RAC-alpha serine/threonine-protein kinase

Regulation collected from pathway and interaction resources:
Prkca acts on Akt1 [Adhesome, HPRD, PhosphoSite, REACH, RLIMS-P, Sparser, Wang, iPTMnet, phosphoELM; PMID 11410591, 10400692, 10601311, 10637513, 10698939, 10713677, 10788440, 10827191, 10874027, 10910908, 10926925, 10958682, 10993886, 11006271, 11020382, 11042204, 11278269, 11319202, 11358816, 11359783, 11373274, 11389054, 11397791, 11546775, 11598301, 11706019, 11729190, 11756337, 11825565, 11825911, 11912194, 11976320, 11978735, 12000750, 12138162, 12147684, 12149249, 12167717, 12221082, 12242282, 12409308, 12435806, 12446602, 12446767, 12493740, 12556562, 12609989, 12686550, 12700278, 12711631, 12920017, 12970779, 14500673, 14551191, 14603261, 14623889, 14647472, 14657000, 14713298, 14999683, 15024086, 15026550, 15037618, 15047842, 15065872, 15126379, 15173090, 15175348, 15255949, 15311280, 15327518, 15385434, 15456405, 15457186, 15461588, 15504738, 15509800, 15545271, 15546863, 15574783, 15601748, 15604215, 15632201, 15713897, 15718470, 15735038, 15743829, 15767780, 15782140, 15818404, 15867390, 15919790, 15950905, 15994200, 16000370, 16044149, 16046301, 16081417, 16247449, 16306447, 16310354, 16428343, 16505097, 16546979, 16574378, 16684529, 16707604, 16737962, 16847055, 16908594, 16940331, 16962287, 17041888, 17052767, 17062729, 17156394, 17190791, 17234785, 17237271, 17240336, 17244624, 17272402, 17334390, 17339610, 17347671, 17459875, 17565999, 17634416, 17684018, 17848913, 17928291, 17936702, 18006275, 18024423, 18042541, 18056483, 18056704, 18160431, 18332867, 18339839, 18443205, 18617528, 18678787, 18691552, 18799465, 18931307, 18931661, 18936167, 19047162, 19144640, 19172738, 19185849, 19203586, 19209957, 19345329, 19366811, 19416964, 19472218, 19561084, 19573808, 19593406, 19609947, 19713527, 19745829, 20042122, 20044479, 20054340, 20133777, 20153492, 20153512, 20170512, 20186153, 20212043, 20227043, 20303298, 20347422, 20352103, 20357092, 20412774, 20493810, 20519497, 20606012, 20636478, 20643654, 20686120, 20938636, 21159648, 21215704, 21276823, 21281788, 21329883, 21394080, 21422248, 21474067, 21577208, 21639868, 21658387, 21750219, 21755459, 21767636, 21775285, 21819957, 21878642, 21900501, 21908613, 21908616, 21962515, 21965657, 21986499, 22039466, 22039492, 22080480, 22084245, 22173835, 22173970, 22357623, 22385658, 22629392, 22685300, 22710723, 23188060, 23352416, 23421998, 23542178, 23778885, 23901139, 23995784, 24013425, 24148194, 24213533, 24247980, 24291004, 24297901, 24446434, 24469060, 24531716, 24589236, 24634221, 24670654, 24882578, 24981175, 25063029, 25204656, 25538243, 25587030, 25639875, 25649767, 25650317, 25829446, 25867063, 25944695, 25945840, 26009991, 26148238, 26219398, 26235620, 26364609, 26366732, 26411369, 26536663, 26539823, 26553931, 26621838, 26676747, 26711268, 26893480, 26934000, 27015562, 27147579, 27174919, 27184734, 27226562, 27329724, 27329844, 27342398, 27486771, 27531894, 27626683, 27627109, 27636107, 27642646, 27746162, 27829222, 27982018, 28034907, 28088782, 28209923, 28249908, 28363942, 28402933, 28415692, 28462918, 28559285, 28591580, 28646116, 28674187, 28676490, 28800359, 29113312, 30413706, 30462668, 32005665, 32085396, 32101748, 32131547, 32295843, 32541877, 33592378, 33619528, 33653947, 33690611, 33723214, 33727226, 33730574, 33793628, 33858515, 33874915, 33903121, 33909988, 33984593, 33993653, 34065746, 34077419, 34080025, 34133937, 34194551, 34226680, 34273354, 34301793, 34366869, 34385319, 34418433, 34497151, 34503444, 34516556, 34518211, 34611309, 34637328, 34675073, 34675258, 34686341, 34758018, 34858182, 34909046, 34921839, 34925032, 34938598, 34948236, 34982576, 35015571, 8978681, 9228007, 9445477, 9690513, 15157674, 24632809]
Prkdc (DNA-dependent protein kinase catalytic subunit) activates Akt1 [HINT, HPRD, NCI-PID, PhosphoSite, REACH, RLIMS-P, SIGNOR, Sparser, Wang, iPTMnet, phosphoELM; PMID 15262962, 15678105, 10377409, 10542266, 10625301, 10864894, 10973320, 11002428, 11029403, 11250155, 11278872, 11287317, 11313365, 11313948, 11375271, 11402048, 11409731, 11425855, 11701613, 11731414, 11809760, 11821945, 12000752, 12052823, 12062056, 12077256, 12169689, 12393602, 12429574, 12438236, 12438239, 12499277, 12506011, 12606948, 12644590, 12781924, 12791703, 12818176, 12869565, 12944390, 14500543, 14530366, 14555685, 14593122, 14645219, 14670178, 14679308, 14990993, 15028555, 15047168, 15047712, 15084259, 15169778, 15207915, 15289327, 15314172, 15319269, 15334055, 15383526, 15388791, 15461589, 15467762, 15471950, 15475446, 15537647, 15548374, 15608670, 15623569, 15625077, 15642728, 15684384, 15695828, 15737995, 15792956, 15806160, 15821749, 15831486, 15855334, 15899889, 15905173, 15964826, 15967841, 16043647, 16280327, 16338973, 16357520, 16397245, 16407838, 16497987, 16540596, 16670089, 16753042, 16754797, 16807298, 16891474, 16908595, 16917505, 16963136, 17077177, 17116756, 17116771, 17126298, 17166829, 17210635, 17210830, 17229808, 17237292, 17270736, 17277771, 17283158, 17297446, 17303569, 17329400, 17379600, 17386266, 17537996, 17545609, 17548608, 17562705, 17586693, 17640984, 17709744, 17827393, 17974989, 17993646, 18039660, 18316359, 18321849, 18381446, 18394555, 18456663, 18480058, 18632646, 18677106, 18691549, 18701889, 18728186, 18765673, 19010331, 19060924, 19073147, 19204084, 19223464, 19244117, 19448664, 19477925, 19487463, 19592491, 19638206, 19800394, 19805619, 19875458, 19915805, 19920202, 20028775, 20085797, 20124472, 20145118, 20176926, 20179209, 20211239, 20233713, 20471940, 20501647, 20530876, 20597130, 20622007, 20660158, 20729916, 20804212, 20832730, 20856200, 20957047, 21042280, 21045808, 21106850, 21172654, 21208159, 21242970, 21297104, 21300025, 21310961, 21339742, 21356307, 21532621, 21695150, 21763421, 21795477, 21806543, 21909137, 21940452, 21946537, 21949775, 21996732, 22014578, 22071574, 22084251, 22310280, 22580611, 22975685, 23325788, 23434580, 23462102, 23474758, 23757022, 23899556, 23913047, 23940660, 24102046, 24437487, 24632620, 24652283, 24735537, 24819169, 25071014, 25100728, 25257795, 25320242, 25361894, 25435370, 25447541, 25481872, 25661488, 25719244, 25738875, 25739674, 25745998, 25775124, 25851605, 25868858, 25892239, 25893295, 25918246, 25943101, 26065416, 26146988, 26170313, 26297026, 26351843, 26686089, 26700621, 26740621, 26745759, 26755732, 26848618, 26871475, 26887938, 26902421, 26921343, 27065332, 27120806, 27162341, 27197158, 27391337, 27481935, 27505672, 27542271, 27880719, 28542588, 28558072, 28658616, 28692056, 28915558, 28967905, 28977846, 29088759, 30586628, 31391321, 31679687, 31936857, 31937616, 32833881, 33407730, 33477794, 33512474, 33532186, 33562475, 33566837, 33574930, 33579227, 33664452, 33741342, 33744230, 33753495, 33767437, 33835469, 33836561, 33845796, 33868961, 33891611, 33927349, 33931486, 33941854, 33958720, 33995548, 34011630, 34021259, 34073781, 34087103, 34197700, 34208786, 34257082, 34348155, 34380642, 34381564, 34383763, 34385295, 34405859, 34465724, 34520759, 34522717, 34523696, 34546793, 34562454, 34587475, 34613809, 34634301, 34711683, 34762647, 34780466, 34785213, 34907345, 18439899, 20013032, 28209968, 28450160, 28515473, 29562639, 30065170]
Pdpk1 (3-phosphoinositide-dependent protein kinase 1) activates Akt1 [ACSN, Adhesome, BioGRID, CA1, Cui2007, ELM, HINT, HPRD, HPRD-phos, IntAct, Lit-BM-17, NCI-PID, NetPath, PhosphoPoint, PhosphoSite, REACH, RLIMS-P, SIGNOR, SPIKE, SignaLink3, Sparser, Wang, dbPTM, iPTMnet, phosphoELM; PMID 15718470, 17680028, 18802401, 19203586, 10592173, 11313365, 11438723, 11752451, 11825911, 21775285, 9094314, 34513728, 11500365, 12167717, 22569334, 26256536, 10226025, 9368760, 10698680, 11278835, 11445557, 12149249, 14500673, 23397142, 35512704, 10833263, 12176337, 9736715, 9868760, 18662999, 10570282, 10601311, 10679787, 11134526, 11136732, 11241670, 11369519, 11384738, 11809791, 12242303, 12538620, 12750173, 12808134, 14666721, 15550174, 16033886, 16787925, 16798838, 18596232, 19401591, 19844585, 19951971, 20041157, 20153221, 20161206, 20163786, 20361045, 21798082, 22272775, 24169049, 24950409, 25582703, 26937223, 29562639, 30930055, 31988283, 32075106, 33544134, 33815613, 34419139, 35013342, 7637810, 10207050, 10438924, 11042193, 11598012, 14993273, 16189514, 7722458, 8630736, 9104825, 9169478, 9252186, 9642236, 15505410, 18988627, 21071413, 23331499, 18456494, 20333297, 20481595, 8978681, 9512493]
Mtor (Serine/threonine-protein kinase mTOR) activates Akt1 [ACSN, ARN, BioGRID, HINT, HPRD, IntAct, Kinexus, Lit-BM-17, NetPath, PhosphoSite, REACH, SIGNOR, SPIKE, Sparser, Wang, dbPTM, iPTMnet, phosphoELM; PMID 10722653, 10949026, 11274345, 11715018, 11756412, 11923280, 12408816, 15169778, 15718470, 15808505, 16697215, 17052453, 17277771, 17461779, 17517883, 17680028, 18000759, 18372248, 18570873, 18636226, 18925875, 19143635, 19151919, 19203586, 19568798, 19720745, 20027184, 20138985, 20214616, 20338997, 20398329, 20832730, 21157483, 21474067, 9812896, 10910062, 14970221, 11438723, 18505677, 18566586, 18566587, 19299511, 21045808, 21177249, 21343617, 22084251, 22307628, 22337773, 23872070, 24670654, 26293922, 29567957, 30639242, 25241761, 35512704, 15364915, 15899889, 16221682, 17660512, 19844585, 20489726, 21592956, 22272775, 23006971, 23160140, 30205513, 33614606, 14761976, 15047712, 17013611, 20333297, 8978681, 9736715]
Mapkap1 (Target of rapamycin complex 2 subunit MAPKAP1) activates Akt1 [ACSN, HINT, InnateDB, IntAct, Sparser, Wang; PMID 10722653, 10949026, 11274345, 11715018, 11756412, 11923280, 12408816, 15169778, 15718470, 15808505, 16697215, 17052453, 17277771, 17461779, 17517883, 17680028, 18000759, 18372248, 18570873, 18636226, 18925875, 19143635, 19151919, 19203586, 19568798, 19720745, 20027184, 20138985, 20214616, 20338997, 20398329, 20832730, 21157483, 21474067, 9812896, 16962653, 18566586, 21177249, 24670654, 28264193, 35512704, 19844585]
Mlst8 (Target of rapamycin complex subunit LST8) activates Akt1 [ACSN, Wang; PMID 10722653, 10949026, 11274345, 11715018, 11756412, 11923280, 12408816, 15169778, 15718470, 15808505, 16697215, 17052453, 17277771, 17461779, 17517883, 17680028, 18000759, 18372248, 18570873, 18636226, 18925875, 19143635, 19151919, 19203586, 19568798, 19720745, 20027184, 20138985, 20214616, 20338997, 20398329, 20832730, 21157483, 21474067, 9812896]
Rac2 activates Akt1 [ACSN, Adhesome, HPRD, NCI-PID, Wang; PMID 10722653, 10949026, 11274345, 11715018, 11756412, 11923280, 12408816, 15169778, 15808505, 16697215, 17052453, 17461779, 17680028, 18000759, 18372248, 18570873, 18636226, 18925875, 19143635, 19151919, 19568798, 19720745, 20027184, 20138985, 20214616, 20338997, 20398329, 20832730, 21157483, 21474067, 9812896, 10617634, 12393431]
Prr5 (Proline-rich protein 5) activates Akt1 [ACSN, Wang; PMID 10722653, 10949026, 11274345, 11715018, 11756412, 11923280, 12408816, 15169778, 15808505, 16697215, 17052453, 17461779, 17680028, 18000759, 18372248, 18570873, 18636226, 18925875, 19143635, 19151919, 19568798, 19720745, 20027184, 20138985, 20214616, 20338997, 20398329, 20832730, 21157483, 21474067, 9812896]
Gsk3b (Glycogen synthase kinase-3 beta) activates Akt1 [BioGRID, Cui2007, DIP, HINT, HPRD, InnateDB, IntAct, NetPath, SPIKE, Wang; PMID 16009706, 16123141, 17428466, 18505846, 8524413, 14645548, 14701753, 15470047, 15688030, 16282323, 18456494, 19713527, 19995607, 20481595, 20682768, 20856200, 20971641, 21392984, 22337773, 22569334, 23010592, 23824745, 27563096, 30078705, 11035810, 17693255, 35512704, 11278246, 16914735, 17145710]
Ppp2ca (Serine/threonine-protein phosphatase 2A catalytic subunit alpha isoform) inhibits Akt1 [ACSN, Adhesome, DEPOD, HINT, HPRD, HPRD-phos, IntAct, Kinexus, SIGNOR, SPIKE, Wang; PMID 10026142, 10995457, 16406523, 16680151, 18039929, 18042541, 18077353, 18559511, 18588945, 19216069, 19556239, 19996169, 20360384, 20452955, 11839802, 12637511, 16044149, 21159657, 11087733, 11812651, 15367694, 18191226, 20186153, 26256536, 27563096, 11438723, 15743829, 18160256]
Pdk1 ([Pyruvate dehydrogenase (acetyl-transferring)] kinase isozyme 1, mitochondrial) activates Akt1 [Cui2007, HINT, HPRD, HPRD-phos, InnateDB, Kinexus, PhosphoPoint, PhosphoSite, RLIMS-P, SIGNOR, SPIKE, Sparser, Wang, iPTMnet, phosphoELM; PMID 27166089, 34278744, 9512493, 11278835, 10226025, 10833263, 11087733, 11313365, 11445557, 12149249, 12176337, 12682057, 14500673, 15364915, 15718470, 15743829, 15899889, 9368760, 9736715, 9868760, 11825911, 19897009, 24012393, 15068796, 16341064]
Rictor (Rapamycin-insensitive companion of mTOR) activates Akt1 [ACSN, HINT, InnateDB, Lit-BM-17, REACH, SPIKE, Sparser, Wang; PMID 15718470, 17277771, 17517883, 18372248, 19203586, 16603397, 18566587, 19402821, 21177249, 21343617, 22337773, 16919458, 17545609, 18411301, 18566586, 21339740, 22990118, 25241761, 19844585, 22272775, 31931659, 33633735, 19143635]
Akt1 (RAC-alpha serine/threonine-protein kinase) activates Akt1 [BioGRID, HINT, HPRD, InnateDB, IntAct, Kinexus, NetPath, PhosphoSite, SIGNOR, iPTMnet; PMID 19203586, 11579209, 11956222, 15998322, 16280327, 17554339, 20810279, 20971641, 22569334, 30078705, 7891724, 9395488, 35512704, 16549426, 12519783, 12621049, 16799564, 16914735, 17660512, 18662999, 20333651, 9651683]
Csnk2a1 (Casein kinase II subunit alpha) activates Akt1 [ACSN, BioGRID, ELM, HPRD, Kinexus, PhosphoNetworks, PhosphoPoint, PhosphoSite, SIGNOR, Sparser, iPTMnet, phosphoELM; PMID 10671551, 10747897, 10837139, 11035045, 11689703, 11707428, 11972058, 16707567, 17374729, 17444818, 19662498, 20558317, 20976471, 21285348, 21506126, 15818404, 12149249, 21735093, 28451126, 29732088]
Ppp2cb (Serine/threonine-protein phosphatase 2A catalytic subunit beta isoform) inhibits Akt1 [ACSN, DEPOD, SIGNOR; PMID 10026142, 10995457, 16406523, 16680151, 18039929, 18042541, 18077353, 18559511, 18588945, 19216069, 19556239, 19996169, 20360384, 20452955, 11087733, 11812651, 15367694, 8650155]
Ilk (Scaffold protein ILK) activates Akt1 [Adhesome, BEL-Large-Corpus, BioGRID, CA1, Cui2007, HPRD, HPRD-phos, Kinexus, NCI-PID, PhosphoPoint, PhosphoSite, REACH, RLIMS-P, SIGNOR, SPIKE, Wang, iPTMnet, phosphoELM; PMID 10592173, 11313365, 11825911, 9736715, 11278835, 11445557, 11546794, 12149249, 12176337, 14500673, 10226025, 15899889, 15212693, 18772455, 19460343, 29152644, 16189514]
Ppp2r1a (Serine/threonine-protein phosphatase 2A 65 kDa regulatory subunit A alpha isoform) acts on Akt1 [ACSN, HINT, IntAct, SPIKE; PMID 10026142, 10995457, 16406523, 16680151, 18039929, 18042541, 18077353, 18559511, 18588945, 19216069, 19556239, 19996169, 20360384, 20452955, 16044149, 22569334, 35512704]
Gsk3a (Glycogen synthase kinase-3 alpha) inhibits Akt1 [BioGRID, HINT, HPRD, PhosphoSite, SIGNOR, iPTMnet; PMID 11509608, 11546794, 14645548, 14701753, 15678105, 16998585, 17505062, 19995607, 21775285, 22504172, 34941261, 11035810, 11884598, 8524413, 23142783]
Ppp2r2a (Serine/threonine-protein phosphatase 2A 55 kDa regulatory subunit B alpha isoform) inhibits Akt1 [ACSN, SIGNOR; PMID 10026142, 10995457, 16406523, 16680151, 18039929, 18042541, 18077353, 18559511, 18588945, 19216069, 19556239, 19996169, 20360384, 20452955]
Ptpa (Serine/threonine-protein phosphatase 2A activator) inhibits (majority of sources) or activates Akt1 [ACSN, Cui2007, HINT, SIGNOR, Wang; PMID 10026142, 10995457, 16406523, 16680151, 18039929, 18042541, 18559511, 18588945, 19216069, 20452955, 14645548, 17505062, 21159657]
Tcl1a (T-cell leukemia/lymphoma protein 1A) activates Akt1 [HINT, HPRD, InnateDB, IntAct, NetPath, SIGNOR, SPIKE; PMID 10716693, 10983986, 11707444, 12009899, 25910212, 26871637, 27229929, 29997244, 25416956, 31515488, 19770358, 15169787, 16189514]
Bad (Bcl2-associated agonist of cell death) acts on Akt1 [BioGRID, HINT, HPRD, InnateDB, Lit-BM-17, NetPath, RLIMS-P, SPIKE; PMID 11994280, 10358075, 11500364, 15722337, 15998799, 19667065, 9381178, 15784622, 23085457, 25241761, 9651683, 22388478]
Hsp90aa1 (Heat shock protein HSP 90-alpha) activates (majority of sources) or inhibits Akt1 [ACSN, BioGRID, Cui2007, HINT, HPRD, InnateDB, IntAct, NetPath, SPIKE, Wang; PMID 12176997, 25714412, 10995457, 22504172, 32707033, 19356729, 12586360, 15843522, 35512704, 18266962, 16189514]
Ppp2r5b (Serine/threonine-protein phosphatase 2A 56 kDa regulatory subunit beta isoform) inhibits Akt1 [ACSN, SIGNOR; PMID 10026142, 10995457, 16406523, 16680151, 18039929, 18042541, 18559511, 18588945, 19216069, 20452955, 16495456]
Ppp2r5c (Serine/threonine-protein phosphatase 2A 56 kDa regulatory subunit gamma isoform) inhibits Akt1 [ACSN, CA1, Cui2007, Wang; PMID 10026142, 10995457, 16406523, 16680151, 18039929, 18042541, 18559511, 18588945, 19216069, 20452955, 11897496]
Smo (Protein smoothened) activates Akt1 [ACSN, NCI-PID, Wang; PMID 17641202, 17688959, 18820483, 18997815, 19549984, 19592253, 20016067, 20643644, 20956384, 21209912, 16537363]
Daxx acts on Akt1 [ACSN; PMID 10026142, 10995457, 16406523, 16680151, 18039929, 18042541, 18559511, 18588945, 19216069, 20452955]
Ppp2r5d inhibits Akt1 [ACSN, Wang; PMID 10026142, 10995457, 16406523, 16680151, 18039929, 18042541, 18559511, 18588945, 19216069, 20452955]
Ins1 (Insulin-1) activates Akt1 [REACH, Sparser, Wang; PMID 11679435, 16457816, 17335965, 23160140, 23866690, 23912456, 24646332, 29432553, 30908701]
Ins2 (Insulin-2) activates Akt1 [REACH, Sparser, Wang; PMID 11679435, 16457816, 17335965, 23160140, 23866690, 23912456, 24646332, 29432553, 30908701]
Pdk2 ([Pyruvate dehydrogenase (acetyl-transferring)] kinase isozyme 2, mitochondrial) activates (majority of sources) or inhibits Akt1 [Cui2007, HPRD, REACH, SIGNOR, SPIKE, Sparser, Wang; PMID 10438924, 10226025, 11369519, 19951971, 21998731, 23006971, 24931005, 29562639, 16341064]
Prkcz (Protein kinase C zeta type) inhibits Akt1 [BioGRID, HINT, HPRD, InnateDB, Kinexus, NCI-PID, SPIKE, Wang, iPTMnet; PMID 10085094, 18353613, 18650932, 11723139, 14560023, 11585925, 11748077, 15884057, 16189514]
Pten (Phosphatidylinositol 3,4,5-trisphosphate 3-phosphatase and dual-specificity protein phosphatase PTEN) inhibits Akt1 [Adhesome, HPRD, SPIKE, Wang; PMID 10592173, 10790335, 10866658, 12077256, 12297295, 19903340, 20596030, 20605778, 15184909]
Camkk1 (Calcium/calmodulin-dependent protein kinase kinase 1) activates Akt1 [HPRD, PhosphoPoint, PhosphoSite, SIGNOR, iPTMnet, phosphoELM; PMID 10833263, 10226025, 11278835, 11445557, 12149249, 14500673, 9368760, 9868760]
Gnb1 (Guanine nucleotide-binding protein G(I)/G(S)/G(T) subunit beta-1) acts on Akt1 [ACSN; PMID 11694535, 14652070, 15707890, 17374729, 17430994, 20223821, 21506126, 21640127]
Gngt1 (Guanine nucleotide-binding protein G(T) subunit gamma-T1) acts on Akt1 [ACSN; PMID 11694535, 14652070, 15707890, 17374729, 17430994, 20223821, 21506126, 21640127]
Phlpp1 (PH domain leucine-rich repeat-containing protein phosphatase 1) inhibits Akt1 [ACSN, DEPOD, HINT, InnateDB, Kinexus, REACH, Reactome, SIGNOR; PMID 15808505, 18511290, 19797085, 17386267, 15899889, 19261608, 20576936]
Phlpp2 (PH domain leucine-rich repeat-containing protein phosphatase 2) inhibits Akt1 [ACSN, DEPOD, HINT, InnateDB, Kinexus, Reactome, SIGNOR; PMID 15808505, 18511290, 19797085, 17386267, 19261608, 24670654, 15899889]
Egfr (Epidermal growth factor receptor) acts on Akt1 [ACSN, HINT, IntAct, Lit-BM-17, NetPath; PMID 17496910, 24658140, 25402006, 31980649, 35512704, 18662999]
Pak1 activates Akt1 [Adhesome, HINT, HPRD, InnateDB, Lit-BM-17, iPTMnet; PMID 11435472, 12138087, 14585966, 14749719, 24886428, 23397142]
Brca1 (Breast cancer type 1 susceptibility protein homolog) inhibits Akt1 [BioGRID, ELM, HINT, HPRD, SIGNOR; PMID 10542266, 21242970, 17428466, 19074868, 20085797]
Deptor (DEP domain-containing mTOR-interacting protein) acts on Akt1 [SIGNOR; PMID 15718470, 18566586, 21157483, 21592956, 24670654]
Pik3ca (Phosphatidylinositol 4,5-bisphosphate 3-kinase catalytic subunit alpha isoform) activates (majority of sources) or inhibits Akt1 [BioGRID, Cui2007, HINT, Lit-BM-17, NCI-PID, PhosphoSite, Wang; PMID 21041639, 25793261, 19117013, 21816939, 16787925]
Src (Proto-oncogene tyrosine-protein kinase Src) activates Akt1 [Adhesome, HPRD, HPRD-phos, InnateDB, Kinexus, Lit-BM-17, PhosphoPoint, PhosphoSite, SIGNOR, Wang, iPTMnet, phosphoELM; PMID 11445557, 12600984, 18283331, 23242524, 25241761]
Egf (Pro-epidermal growth factor) acts on Akt1 [ACSN, BEL-Large-Corpus, REACH, Sparser; PMID 17496910, 10908564, 17825284, 18579759]
Igf1 (Insulin-like growth factor 1) activates Akt1 [Sparser, Wang; PMID 12875741, 19183465, 19402821, 9368760]
Mapkapk2 (MAP kinase-activated protein kinase 2) acts on Akt1 [HINT, HPRD, Lit-BM-17, PhosphoSite, RLIMS-P, iPTMnet, phosphoELM; PMID 11042204, 17510053, 25241761, 8978681]
Ppp1ca (Serine/threonine-protein phosphatase PP1-alpha catalytic subunit) inhibits Akt1 [DEPOD, HINT, SIGNOR; PMID 14633703, 11278544, 14645548, 20186153]
Them4 (Acyl-coenzyme A thioesterase THEM4) inhibits Akt1 [HINT, HPRD, InnateDB, IntAct, SIGNOR, Wang; PMID 11598301, 19541650, 22309289, 24670654]
Atm (Serine-protein kinase ATM) activates Akt1 [IntAct, Kinexus, SPIKE; PMID 35512704, 15899889, 15546863]
Calm1 (Calmodulin-1) activates Akt1 [ACSN, Cui2007, Wang; PMID 19608982, 2550447, 9859994]
Casp3 (Caspase-3) inhibits Akt1 [ACSN, HPRD, HPRD-phos, InnateDB, SIGNOR, SPIKE; PMID 10579725, 12124386, 17544405]
Hsp90ab1 (Heat shock protein HSP 90-beta) inhibits Akt1 [ACSN, HINT, HPRD, InnateDB; PMID 12176997, 10995457, 20650008]
Irs1 activates Akt1 [Adhesome, BEL-Large-Corpus, BioGRID, HPRD, REACH, Wang; PMID 10497255, 17721885, 29432553]
Mapk8ip1 (C-Jun-amino-terminal kinase-interacting protein 1) activates Akt1 [BioGRID, HINT, HPRD, InnateDB, Wang; PMID 12194869, 15998799, 16343492]
Mtcp1 (Protein p13 MTCP-1) activates Akt1 [HPRD, SIGNOR, SPIKE; PMID 11707444, 10983986, 16189514]
Pik3r1 (Phosphatidylinositol 3-kinase regulatory subunit alpha) activates Akt1 [HPRD, NetPath, PhosphoSite, SPIKE, Wang; PMID 10527852, 16799564, 19442713]
Ptk6 (Protein-tyrosine kinase 6) activates Akt1 [HPRD, InnateDB, PhosphoSite, SIGNOR, iPTMnet; PMID 15539407, 15994200, 20606012]
Ptpn1 (Tyrosine-protein phosphatase non-receptor type 1) inhibits Akt1 [Adhesome, HPRD, InnateDB, SIGNOR, SPIKE, Wang; PMID 11579209, 15632081, 16189514]
Rara (Retinoic acid receptor alpha) activates Akt1 [HINT, NCI-PID, Wang; PMID 16417524, 23693014, 15608670]
Tbc1d4 acts on Akt1 [InnateDB, REACH, SIGNOR; PMID 11994271, 25685986, 16880201]
Trib3 (Tribbles homolog 3) inhibits Akt1 [BioGRID, HINT, HPRD, Lit-BM-17, SIGNOR, Wang; PMID 30071535, 12791994, 31844113]
Aurka (Aurora kinase A) activates Akt1 [HINT, NCI-PID, Wang; PMID 24412244, 16894566]
Erbb3 (Receptor tyrosine-protein kinase erbB-3) activates Akt1 [ACSN, NCI-PID, Wang; PMID 17496910, 17308105]
Esr1 (Estrogen receptor) activates Akt1 [HPRD, NCI-PID, Wang; PMID 11139588, 15048073]
Gab2 activates Akt1 [HINT, HPRD, InnateDB, Wang; PMID 11782427, 34941261]
Grb10 (Growth factor receptor-bound protein 10) activates Akt1 [HPRD, InnateDB, NCI-PID, NetPath, Wang; PMID 11809791, 15722337]
Itgb1 (Integrin beta-1) activates Akt1 [Adhesome, InnateDB; PMID 10896934, 16256741]
Lrrk2 (Leucine-rich repeat serine/threonine-protein kinase 2) activates Akt1 [HPRD, PhosphoSite, REACH, RLIMS-P, SIGNOR, iPTMnet, phosphoELM; PMID 21658387, 24916379]
Pkn2 (Serine/threonine-protein kinase N2) acts on Akt1 [HPRD, Kinexus, Lit-BM-17; PMID 10926925, 15899889]
Ppp1cb (Serine/threonine-protein phosphatase PP1-beta catalytic subunit) inhibits Akt1 [DEPOD, SIGNOR; PMID 14633703, 20186153]
Ret (Proto-oncogene tyrosine-protein kinase receptor Ret) activates Akt1 [HPRD, Kinexus, PhosphoSite, SIGNOR, iPTMnet; PMID 12600984, 15994200]
Rhoa (Transforming protein RhoA) inhibits Akt1 [NCI-PID, Wang; PMID 11748077, 15884057]
Tbk1 (Serine/threonine-protein kinase TBK1) activates Akt1 [HPRD, InnateDB, PhosphoSite, SIGNOR, iPTMnet, phosphoELM; PMID 21106850, 21329883]
Tcl1b3 (Protein TCL1B3) activates Akt1 [HINT, HPRD, SIGNOR; PMID 10983986, 11707444]
Tcl1b4 (Protein TCL1B4) activates Akt1 [HINT, HPRD, SIGNOR; PMID 10983986, 11707444]
Tcl1b5 (Protein TCL1B5) activates Akt1 [HINT, HPRD, SIGNOR; PMID 10983986, 11707444]
Traf6 (TNF receptor-associated factor 6) activates Akt1 [BioGRID, SPIKE, Wang; PMID 34938598, 19713527]
Acp1 inhibits Akt1 [DEPOD, SIGNOR; PMID 17353188]
Arhgap32 (Rho GTPase-activating protein 32) inhibits Akt1 [Adhesome, Cui2007, Wang; PMID 12446789]
Arhgef6 activates Akt1 [Adhesome, Cui2007, Wang; PMID 15306850]
Camkk2 (Calcium/calmodulin-dependent protein kinase kinase 2) activates Akt1 [CA1, Cui2007, Wang; PMID 9859994]
Cdk2 (Cyclin-dependent kinase 2) acts on Akt1 [PhosphoSite, SIGNOR; PMID 24670654]
Edn1 (Endothelin-1) activates Akt1 [REACH, Wang; PMID 17597616]
Erbb2 (Receptor tyrosine-protein kinase erbB-2) inhibits Akt1 [ACSN, Wang; PMID 17496910]
Fgf2 (Fibroblast growth factor 2) activates Akt1 [Sparser, Wang; PMID 21830216]
Flna activates Akt1 [Adhesome; PMID 15461588]
Hspb2 (Heat shock protein beta-2) activates Akt1 [SPIKE; PMID 18266962]
Hspb6 (Heat shock protein beta-6) activates Akt1 [SPIKE; PMID 18948619]
Id1 (DNA-binding protein inhibitor ID-1) activates Akt1 [SIGNOR; PMID 26084673]
Il2 (Interleukin-2) activates Akt1 [NCI-PID, Wang; PMID 15843522]
Insr (Insulin receptor) activates Akt1 [REACH, Wang; PMID 29432553]
Kitlg (Kit ligand) activates Akt1 [BEL-Large-Corpus, Wang; PMID 12356726]
Mapk1 (Mitogen-activated protein kinase 1) acts on Akt1 [REACH, iPTMnet; PMID 30908701]
Mapk4 (Mitogen-activated protein kinase 4) activates Akt1 [PhosphoSite, SIGNOR; PMID 30688659]
Mapk8 activates Akt1 [SIGNOR; PMID 16306447]
Mertk (Tyrosine-protein kinase Mer) acts on Akt1 [PhosphoSite, REACH; PMID 34419139]
Mul1 (Mitochondrial ubiquitin ligase activator of NFKB 1) inhibits Akt1 [SIGNOR; PMID 22410793]
Pias1 (E3 SUMO-protein ligase PIAS1) activates Akt1 [SIGNOR; PMID 23884910]
Pik3c3 (Phosphatidylinositol 3-kinase catalytic subunit type 3) activates Akt1 [SIGNOR; PMID 10698680]
Plac8 (Placenta-specific gene 8 protein) activates Akt1 [SPIKE; PMID 16170375]
Ppa1 (Inorganic pyrophosphatase) activates (majority of sources) or inhibits Akt1 [SPIKE; PMID 18948619]
Ppp1cc (Serine/threonine-protein phosphatase PP1-gamma catalytic subunit) inhibits Akt1 [DEPOD, SIGNOR; PMID 14633703]
Prkcb (Protein kinase C beta type) acts on Akt1 [HINT, HPRD, PhosphoSite, iPTMnet, phosphoELM; PMID 19605547]
Ptprf (Receptor-type tyrosine-protein phosphatase F) inhibits Akt1 [SIGNOR; PMID 15896785]
Rarb (Retinoic acid receptor beta) activates Akt1 [NCI-PID, Wang; PMID 15608670]
Rarg (Retinoic acid receptor gamma) activates Akt1 [NCI-PID, Wang; PMID 15608670]
Rasgrp3 activates Akt1 [CA1; PMID 14707121]
Rbp1 (Retinol-binding protein 1) inhibits Akt1 [NCI-PID, Wang; PMID 15608670]
Rhebl1 (GTPase RhebL1) acts on Akt1 [HPRD, HPRD-phos, PhosphoSite, iPTMnet, phosphoELM; PMID 16098514]
Senp1 (Sentrin-specific protease 1) inhibits Akt1 [SIGNOR; PMID 23884910]
Sirt1 (NAD-dependent protein deacetylase sirtuin-1) activates Akt1 [IntAct, SIGNOR; PMID 21775285]
Tnf (Tumor necrosis factor) activates Akt1 [REACH, Wang; PMID 15026145]
Trim13 (E3 ubiquitin-protein ligase TRIM13) inhibits Akt1 [SIGNOR; PMID 21333377]
Ttc3 inhibits Akt1 [IntAct, SIGNOR; PMID 20059950]
Signalling regulators without a cited paper, each acts on Akt1: Axl, Cdk1, Tyro3 [PhosphoSite]; Ikbke [PhosphoSite, iPTMnet]; Pbk [iPTMnet]; Pikfyve [HPRD, PhosphoSite, iPTMnet, phosphoELM]; Prkd1 [HPRD, PhosphoSite, Wang, iPTMnet, phosphoELM]
Signalling regulators without a cited paper, each activates Akt1: Cav1, Cblb, Cd19, Cd40, Cd40lg, Dab1, Ednra, Eif4e, Faslg, Gab1, Gnai1, Gnai2, Gnai3, Gnao1, Gnaz, Grb14, Grb2, Il2ra, Il2rb, Il2rg, Irs2, Itga6, Itgb4, Jak1, Jak3, Lama1, Lama2, Lama4, Lama5, Lamb1, Lamb2, Lamb3, Lamc1, Lamc2, Lamc3, Lck, Lgi1, Pdgfb, Pdgfd, Pdgfrb, Pelp1, Phgdh, Pik3ap1, Pik3cb, Pik3cd, Pik3cg, Pik3r2, Pik3r3, Pik3r5, Ptpn11, S1pr3, Shc1, Shc2, Shc3, Sos1, Strn, Tgfb1 [Wang]; Fgr, Gna12, Ncoa2, Uri1 [KEGG]; Igf1r, Inpp5a, Rasa1, Rasgrf1, Tiam1, Vav1, Vav2 [Cui2007, Wang]
Signalling regulators without a cited paper, each inhibits Akt1: Inppl1, Lims1, Parva, Tns2 [Wang]; Ralbp1 [Cui2007, Wang]
Signalling regulators without a cited paper, each activates (majority of sources) or inhibits Akt1: Kdr [Cui2007, Wang]
Ar (Androgen receptor) activates (majority of sources) or inhibits Akt1 [ExTRI, RegNetwork, TRED, TRRUST, DoRothEA confidence A; PMID 11278645, 12063252, 12621049, 17896924, 18687691, 20589722, 22740037, 22970326]
Esr1 (Estrogen receptor) induces transcription of Akt1 [ExTRI, PAZAR, RegNetwork, TRED, DoRothEA confidence A; PMID 11029009, 15496458, 15569929, 18450422, 20664923]
Rela (Transcription factor p65) represses transcription of Akt1 [ARACNe-GTEx, ExTRI, RegNetwork, TRED, TRRUST, DoRothEA confidence A; PMID 18031796, 20186924, 20649564]
Tp53 (Cellular tumor antigen p53) represses transcription of Akt1 [ExTRI, RegNetwork, TRED, TRRUST, DoRothEA confidence A; PMID 12485897, 18661553, 19763735]
Pou5f1 (POU domain, class 5, transcription factor 1) activates (majority of sources) or inhibits Akt1 [ExTRI, GEREDB, NTNU.Curated, SIGNOR; PMID 20683952, 23041284]
Runx3 represses transcription of Akt1 [ExTRI, NTNU.Curated; PMID 22231444, 24042352]
Tcf7l2 induces transcription of Akt1 [NTNU.Curated, TFactS, DoRothEA confidence D; PMID 15888491, 21720709]
Apc represses transcription of Akt1 [TRRUST; PMID 15888491]
Creb1 (Cyclic AMP-responsive element-binding protein 1) induces transcription of Akt1 [ExTRI, NTNU.Curated; PMID 17152074]
Ctcf (Transcriptional repressor CTCF) represses transcription of Akt1 [ORegAnno, PAZAR, DoRothEA confidence A; PMID 22951020]
Ctnnb1 (Catenin beta-1) induces transcription of Akt1 [TFactS; PMID 15888491]
Gli1 (Transcription activator GLI1) induces transcription of Akt1 [ExTRI, NTNU.Curated, TRRUST, DoRothEA confidence D; PMID 23580656]
Nfkb1 (Nuclear factor NF-kappa-B p105 subunit) represses transcription of Akt1 [RegNetwork, TRED, TRRUST, DoRothEA confidence A; PMID 18031796]
Deacetylation at Lys14 by Sirt1 [SIGNOR; PMID 21775285]
Phosphorylation at Thr34 by Prkcz [KEA, PhosphoSite; PMID 14560023]
Phosphorylation at Thr72 by Akt1 [KEA, PhosphoSite, SIGNOR; PMID 16549426]
Phosphorylation at Ser129 by Csnk2a1 [HPRD, KEA, PhosphoNetworks, PhosphoSite, SIGNOR, Sparser, phosphoELM; PMID 12149249, 15818404, 21735093, 28451126, 29732088]; Csnk2a2 [SIGNOR; PMID 15818404, 21735093]
Phosphorylation at Tyr176 by Tnk2 [PhosphoSite]
Phosphorylation at Ser246 by Akt1 [KEA, PhosphoSite, SIGNOR; PMID 16549426]
Desumoylation at Lys276 by Senp1 [SIGNOR; PMID 23884910]
Sumoylation at Lys276 by Pias1 [SIGNOR; PMID 23884910]
Ubiquitination at Lys284 by Mul1 [SIGNOR; PMID 22410793]
Dephosphorylation at Thr308 by Ppp2ca [HPRD, SIGNOR; PMID 12637511, 15367694, 18042541, 18160256]; Ppp2r5b [SIGNOR; PMID 16495456]; Ppp2r1a [SIGNOR; PMID 18042541]; Ppp2r2a [SIGNOR; PMID 18042541]
Phosphorylation at Thr308 by Pdpk1 [HPRD, KEA, NCI-PID, PhosphoSite, REACH, RLIMS-P, SIGNOR, Sparser, dbPTM, phosphoELM; PMID 10226025, 9368760, 10833263, 11278835, 11445557, 12149249, 14500673, 9868760, 10570282, 10601311, 10679787, 11134526, 11136732, 11241670, 11369519, 11384738, 11809791, 12167717, 12242303, 12538620, 12750173, 12808134, 14666721, 15550174, 15718470, 16033886, 16787925, 16798838, 18596232, 19401591, 19844585, 19951971, 20041157, 20153221, 20161206, 20163786, 20361045, 21798082, 22272775, 24169049, 24950409, 25582703, 26937223, 29562639, 30930055, 32075106, 33544134, 33815613, 34419139, 35013342, 7637810, 9094314, 18456494, 20333297, 20481595, 8978681, 9512493]; Pdk1 [HPRD, KEA, PhosphoSite, RLIMS-P, Sparser, phosphoELM; PMID 11278835, 10226025, 10833263, 11087733, 11445557, 12149249, 12682057, 14500673, 15364915, 15718470, 15743829, 9368760, 9868760, 11825911, 19897009, 24012393]; Camkk1 [HPRD, KEA, PhosphoSite, SIGNOR, phosphoELM; PMID 10226025, 10833263, 11278835, 11445557, 12149249, 14500673, 9368760, 9868760]; Ppp2ca [KEA, SIGNOR; PMID 15743829, 15367694, 18042541, 18160256]; Mtor [PhosphoSite, REACH, Sparser; PMID 20489726, 22272775]; Mapk4 [PhosphoSite, SIGNOR; PMID 30688659]; Ppp2r5b [SIGNOR; PMID 16495456]; Pik3ca [NCI-PID, PhosphoSite; PMID 16787925]; Tbk1 [HPRD, PhosphoSite, phosphoELM]; Mapk3 [PhosphoSite]; Prkcb [HPRD, PhosphoSite, phosphoELM]; Mapk14 [PhosphoSite]; Cdk1 [PhosphoSite]; Prkd1 [HPRD, PhosphoSite, phosphoELM]; Ikbke [PhosphoSite]; Tyro3 [PhosphoSite]; Mertk [PhosphoSite]; Camkk2 [PhosphoSite]; Prkca [HPRD, PhosphoSite, phosphoELM]; Axl [PhosphoSite]
Phosphorylation at Thr312 by Gsk3a [PhosphoSite, SIGNOR; PMID 23142783]
Phosphorylation at Tyr315 by Src [HPRD, KEA, PhosphoSite, SIGNOR; PMID 11445557, 12600984]; Ptk6 [HPRD, PhosphoSite, SIGNOR; PMID 15994200, 20606012]; Ret [HPRD, KEA, PhosphoSite, SIGNOR; PMID 12600984, 15994200]
Phosphorylation at Tyr326 by Src [HPRD, KEA, PhosphoSite, SIGNOR; PMID 11445557]; Ptk6 [HPRD, PhosphoSite, SIGNOR; PMID 20606012]
Dephosphorylation at Thr450 by Ppp1cb [SIGNOR; PMID 20186153]; Ppp2ca [SIGNOR; PMID 11839802]; Ppp1ca [SIGNOR; PMID 20186153]
Phosphorylation at Thr450 by Mtor [HPRD, PhosphoSite, SIGNOR, phosphoELM; PMID 18566586]; Ppp1cb [SIGNOR; PMID 20186153]; Ppp2ca [SIGNOR; PMID 11839802]; Ppp1ca [SIGNOR; PMID 20186153]; Eef1a1 [HPRD, PhosphoSite, SIGNOR, phosphoELM; PMID 18566586]; Deptor [HPRD, PhosphoSite, SIGNOR, phosphoELM; PMID 18566586]; Rictor [HPRD, PhosphoSite, SIGNOR, phosphoELM; PMID 18566586]; Prr5 [HPRD, PhosphoSite, SIGNOR, phosphoELM; PMID 18566586]; Mlst8 [HPRD, PhosphoSite, SIGNOR, phosphoELM; PMID 18566586]; Mapk8 [SIGNOR; PMID 16306447]
Cleavage at Asp462 by Casp3 [HPRD; PMID 12124386]
Dephosphorylation at Ser473 by Ppp2ca [HPRD, SIGNOR; PMID 12637511, 15367694, 18160256]; Phlpp2 [DEPOD, SIGNOR; PMID 17386267, 19261608, 15808505]; Phlpp1 [DEPOD, SIGNOR; PMID 15808505, 19261608]; Acp1 [SIGNOR; PMID 17353188]; Ppp1cb [DEPOD, SIGNOR; PMID 14633703]; Ptpa [SIGNOR; PMID 21159657]; Ptprf [SIGNOR; PMID 15896785]; Ppp1cc [DEPOD, SIGNOR; PMID 14633703]; Ppp1ca [DEPOD, SIGNOR; PMID 14633703]; Acp1 [SIGNOR; PMID 17353188]
Phosphorylation at Ser473 by Mtor [HPRD, KEA, PhosphoSite, REACH, SIGNOR, Sparser, dbPTM, phosphoELM; PMID 15364915, 15899889, 16221682, 15718470, 19844585, 20489726, 21157483, 21592956, 22272775, 23006971, 23160140, 30205513, 33614606, 14761976, 15047712, 17013611, 20333297, 8978681, 9736715]; Pdpk1 [HPRD, KEA, NCI-PID, PhosphoSite, REACH, SIGNOR, Sparser, phosphoELM; PMID 10226025, 11278835, 11313365, 11445557, 12149249, 12176337, 14500673, 9736715, 11241670, 11369519, 11809791, 12538620, 14666721, 16787925, 22272775, 31988283, 34419139, 9094314]; Ilk [BEL-Large-Corpus, HPRD, KEA, NCI-PID, PhosphoSite, REACH, RLIMS-P, SIGNOR, phosphoELM; PMID 9736715, 10226025, 11278835, 11313365, 11445557, 12149249, 12176337, 14500673, 15899889, 15212693, 18772455, 19460343, 29152644]; Pdk1 [HPRD, KEA, PhosphoSite, phosphoELM; PMID 11278835, 10226025, 11313365, 11445557, 12149249, 12176337, 14500673, 15899889, 9736715]; Prkdc [HPRD, NCI-PID, PhosphoSite, REACH, RLIMS-P, SIGNOR, Sparser, phosphoELM; PMID 15262962, 18439899, 20013032, 28209968, 28450160, 28515473, 29562639, 30065170]; Pdk2 [REACH, SIGNOR, Sparser; PMID 10226025, 11369519, 19951971, 21998731, 23006971, 24931005, 29562639]; Eef1a1 [REACH, SIGNOR, Sparser; PMID 15718470, 19844585, 21157483, 21592956, 22272775, 31931659, 33633735]; Deptor [REACH, SIGNOR, Sparser; PMID 15718470, 19844585, 21157483, 21592956, 22272775, 31931659, 33633735]; Rictor [REACH, SIGNOR, Sparser; PMID 15718470, 19844585, 21157483, 21592956, 22272775, 31931659, 33633735]; Prr5 [REACH, SIGNOR, Sparser; PMID 15718470, 19844585, 21157483, 21592956, 22272775, 31931659, 33633735]; Mlst8 [REACH, SIGNOR, Sparser; PMID 15718470, 19844585, 21157483, 21592956, 22272775, 31931659, 33633735]; Phlpp1 [KEA, REACH, Reactome, SIGNOR; PMID 15899889, 15808505, 19261608, 20576936]; Phlpp2 [KEA, Reactome, SIGNOR; PMID 15899889, 15808505, 19261608]; Akt1 [PhosphoSite, REACH, RLIMS-P, Sparser; PMID 15157674, 21998731, 32937140]; Lrrk2 [HPRD, PhosphoSite, REACH, RLIMS-P, SIGNOR, phosphoELM; PMID 21658387, 24916379]; Ppp2ca [SIGNOR; PMID 15367694, 18160256]; Prkca [HPRD, PhosphoSite, REACH, RLIMS-P, Sparser, phosphoELM; PMID 15157674, 24632809]; Tbk1 [HPRD, PhosphoSite, SIGNOR, phosphoELM; PMID 21329883]; Ppp1cb [SIGNOR; PMID 14633703]; Ptpa [SIGNOR; PMID 21159657]; Ptprf [SIGNOR; PMID 15896785]; Ppp1cc [SIGNOR; PMID 14633703]; Ppp1ca [SIGNOR; PMID 14633703]; Acp1 [SIGNOR; PMID 17353188]; Rhebl1 [HPRD, KEA, PhosphoSite, phosphoELM; PMID 16098514]; Mapkapk2 [HPRD, PhosphoSite, RLIMS-P, phosphoELM; PMID 8978681]; Atm [KEA; PMID 15899889]; Pkn2 [KEA; PMID 15899889]; Pik3c2a [PhosphoSite]; Prkcb [HPRD, PhosphoSite, phosphoELM]; Mapk14 [PhosphoSite]; Prkca [PhosphoSite]; Cdk1 [PhosphoSite]; Pikfyve [HPRD, PhosphoSite, phosphoELM]; Prkd1 [HPRD, PhosphoSite, phosphoELM]; Ikbke [PhosphoSite]; Pik3r1 [PhosphoSite]; Mertk [PhosphoSite]; Axl [PhosphoSite]
Phosphorylation at Ser477 by Deptor [SIGNOR; PMID 24670654]; Cdk2 [PhosphoSite, SIGNOR; PMID 24670654]
Phosphorylation at Thr479 by Deptor [SIGNOR; PMID 24670654]; Cdk2 [PhosphoSite, SIGNOR; PMID 24670654]
Binding partners, no direction known: Arrb2 [HINT, IntAct; PMID 18191226, 19122674, 35512704]; Asxl1 [IntAct, Lit-BM-17; PMID 18624398, 35512704]; Axin1 [NetPath, Wang; PMID 11278246]; Cep76 [HINT, HuRI, IntAct; PMID 27229929, 32296183, 35512704]; Dvl1 [NetPath, SPIKE, Wang; PMID 16914735, 12533515]; Dvl2 [SPIKE, Wang; PMID 12533515]; Hspa5 [BioGRID, Lit-BM-17; PMID 32164484, 16027165, 21445305]; Iqgap1 [Cui2007, Wang]; Mapk14 [BioGRID, HINT, Lit-BM-17; PMID 16982329, 11042204, 23397142]; Notch1 [BioGRID, HINT; PMID 18440314, 27229929]; Pin1 [ELM, LMPID; PMID 19448664]; Pin1rt1 [ELM, LMPID; PMID 19448664]; Setdb1 [InnateDB, IntAct, Lit-BM-17, SPIKE; PMID 17577629, 35512704]; Smad2 [HPRD, Lit-BM-17; PMID 16362038, 24412244]; Smad4 [HPRD, Lit-BM-17; PMID 16362038, 23397142]; Syk [NetPath, SPIKE; PMID 19783684]; Xaf1 [HINT, HuRI, IntAct; PMID 33961781, 32296183]